One subsystem of AGORA2 Bacteroides gallinarum DSM 18171 JCM 13658, a genome-scale metabolic model of Bacteroides gallinarum DSM 18171 JCM 13658, version 2.01: 19 reactions and 7 genes.

- (R)-2,3-Dihydroxy-3-methylpentanoate + NADP+ <=> (R)-3-Hydroxy-3-methyl-2-oxopentanoate + H+ + NADPH in the cytosol. (R)-2,3-Dihydroxy-3-methylpentanoate:NADP+ oxidoreductase (EC 1.1.1.86), encoded by JCM13658_RS04050.
- (S)-2-Aceto-2-hydroxybutanoate <=> (R)-3-Hydroxy-3-methyl-2-oxopentanoate in the cytosol. (S)-2-Aceto-2-hydroxybutanoate isomerase (EC 1.1.1.86, 5.4.99.3), encoded by JCM13658_RS04050.
- 2-Oxoglutarate + L-isoleucine <=> 3-methyl-2-oxopentanoate + L-glutamate in the cytosol. Isoleucine Transaminase (EC 2.6.1.42), no gene assigned.
- 3-methyl-2-oxopentanoate + CoA + NAD+ => 2-methylbutanoyl-CoA(4-) + CO2 + NADH in the cytosol. 2-oxoisovalerate dehydrogenase (acylating; 3-methyl-2-oxopentanoate) (EC 1.2.1.25), no gene assigned.
- 3-Carboxy-2-hydroxy-4-methylpentanoate + NAD+ <=> 3-Carboxy-4-methyl-2-oxopentanoate + H+ + NADH in the cytosol. 3-isopropylmalate dehydrogenase (EC 1.1.1.85), encoded by JCM13658_RS18885.
- 3-Carboxy-2-hydroxy-4-methylpentanoate <=> 2-Isopropylmaleate + H2O in the cytosol. 3-isopropylmalate dehydratase (EC 4.2.1.33), encoded by JCM13658_RS18900 or JCM13658_RS18905 or (JCM13658_RS18905 and JCM13658_RS18900).
- 2-Isopropylmaleate + H2O <=> 3-Carboxy-3-hydroxy-4-methylpentanoate in the cytosol. 2-isopropylmalate hydratase (EC 4.2.1.33), encoded by JCM13658_RS18900 or JCM13658_RS18905 or (JCM13658_RS18900 and JCM13658_RS18905).
- 3-Carboxy-3-hydroxy-4-methylpentanoate + CoA + H+ <=> 3-methyl-2-oxobutanoate + Acetyl-CoA + H2O in the cytosol. 3-methyl-2-oxobutanoate synthase (EC 2.3.3.13, 4.1.3.12), encoded by JCM13658_RS18910.
- (R)-2,3-Dihydroxy-3-methylbutanoate + NADP+ <=> (S)-2-Acetolactate + H+ + NADPH in the cytosol. ketol-acid reductoisomerase (2,3-dihydroxy-3-methylbutanoate) (EC 1.1.1.86), encoded by JCM13658_RS04050.
- (S)-2-Acetolactate + Thiamine diphosphate <=> Hydroxy ethyl Thiamin diphosphate + Pyruvate in the cytosol. 2-Acetolactate pyruvate-lyase (carboxylating) (EC 2.2.1.6), encoded by unknown gene and JCM13658_RS04040.
- 2-Oxobutanoate + Hydroxy ethyl Thiamin diphosphate <=> (S)-2-Aceto-2-hydroxybutanoate + Thiamine diphosphate in the cytosol. (S)-2-Aceto-2-hydroxybutanoate pyruvate-lyase (carboxylating) (EC 2.2.1.6), encoded by unknown gene and JCM13658_RS04040.
- H+ + Pyruvate + Thiamine diphosphate => CO2 + Hydroxy ethyl Thiamin diphosphate in the cytosol. pyruvatethiamin diphosphate acetaldehydetransferase (EC 2.2.1.6), encoded by JCM13658_RS04040 and unknown gene.
- (S)-2-Acetolactate <=> 2-Oxo-3-hydroxyisovalerate in the cytosol. (S)-2-Acetolactate isomerase (EC 5.4.99.3, 1.1.1.86), encoded by JCM13658_RS04050.
- (R)-2,3-Dihydroxy-3-methylbutanoate + NADP+ <=> 2-Oxo-3-hydroxyisovalerate + H+ + NADPH in the cytosol. ketol-acid reductoisomerase (2,3-dihydroxy-3-methylbutanoate) (EC 1.1.1.86), encoded by JCM13658_RS04050.
- 2 H2O + 3 L-leucine => CO2 + 2 Isocaproate + Isovalerate, 3-Methylbutanoate + 3 Ammonium in the cytosol. Leucine oxidation by gut bacteria, no gene assigned.
- H2O + L-leucine + NAD+ <=> 4-methyl-2-oxopentanoate + H+ + NADH + Ammonium in the cytosol. L-leucine:NAD+ oxidoreductase(deaminating) (EC 1.4.1.9), no gene assigned.
- 4-methyl-2-oxopentanoate + CoA + NAD+ <=> CO2 + Isovaleryl-CoA + NADH in the cytosol. 2-oxoisovalerate dehydrogenase (acylating; 4-methyl-2-oxopentaoate) (EC 1.2.1.25), no gene assigned.
- H+ + (S)-methylmalonyl-CoA(5-) => CO2 + Propanoyl-CoA in the cytosol. Methylmalonyl Coenzyme A Decarboxylase (EC 4.1.1.9), encoded by JCM13658_RS20755.
- 4 H2O + 5 L-valine => CO2 + H+ + 6 Isobutyrate, 2-Methylpropanoate + 5 Ammonium in the cytosol. Valine oxidation by gut bacteria, no gene assigned.

Genes: JCM13658_RS04050, JCM13658_RS18910, JCM13658_RS04040, JCM13658_RS18885, JCM13658_RS18900, JCM13658_RS18905, JCM13658_RS20755

Subsystem: Valine, leucine, and isoleucine metabolism